Pyruvate metabolism in Actinomyces urinae Marseille P2225
Subsystem of EMBL GEMs Actinomyces urinae Marseille P2225, a genome-scale metabolic model of Actinomyces urinae Marseille P2225. It holds 4 reactions and 4 genes.
The model file names no subsystems; reactions are grouped by the subsystem or pathway that their identifiers have in BiGG, VMH, KEGG or MetaCyc, so a group may be only a fragment of its pathway.

1. Acetate kinase, EC 2.7.2.15
   Acetate + ATP ⇌ Acetyl phosphate + ADP  (cytosol)
   Genes: WP_072342708.1

2. Phosphotransacetylase, EC 2.3.1.8
   Acetyl-CoA + Phosphate ⇌ Acetyl phosphate + CoA  (cytosol)
   Genes: WP_072342706.1

3. Aldose reductase (acetol)
   Acetol + H+ + NADPH → (S)-Propane-1,2-diol + NADP+  (cytosol)

4. Pyruvate formate lyase, EC 2.3.1.54
   CoA + Pyruvate → Acetyl-CoA + Formate  (cytosol)
   Genes: WP_070620993.1 or (WP_070620993.1 and WP_072340701.1)

Genes: WP_072342708.1, WP_070620993.1, WP_072340701.1, WP_072342706.1